Clusters of the STRING functional association network
Organism: Natronorubrum daqingense

Archaeal histidine kinase, 4TM domain, and CheY-like superfamily: APX95260.1, APX95380.1, APX95695.1, APX95954.1, APX96805.1, APX97690.1
Mixed, incl. PAS fold-3, and GAF domain: APX95225.1, APX95226.1, APX95228.1, APX95229.1, APX95230.1, APX98154.1
Mixed, incl. Glyoxalase/Bleomycin resistance protein/Dioxygenase superfamily, and Oligosaccharide metabolic process: APX96166.1, APX96714.1, APX97295.1, APX97298.1, APX97299.1, APX98245.1, APX97318.1
Mixed, incl. KaiC-like domain, and Quinone metabolic process: APX97994.1, APX97995.1, APX97996.1, APX97997.1, APX97998.1
Mixed, incl. Restriction system, and Cupin domain: APX96089.1, APX96090.1, APX96091.1, APX96092.1, APX96093.1
Mixed, incl. Thioesterase domain, and Acid phosphatase homologues: APX95571.1, APX95572.1, APX95573.1, APX97255.1, APX97256.1, APX97257.1, APX97258.1, APX97259.1, APX97260.1, APX98293.1, APX97910.1
Mixed, incl. Acid phosphatase homologues, and DNA integration: APX97255.1, APX97256.1, APX97257.1, APX97258.1, APX97259.1, APX97260.1
Thioesterase domain, and Ketone catabolic process: APX95571.1, APX95572.1, APX95573.1, APX98293.1, APX97910.1
Mixed, incl. Universal stress protein A family, and Virulence factor BrkB: APX95140.1, APX95141.1, APX95185.1, trm1, APX98085.1, APX95332.1, APX95753.1, APX95754.1, APX95755.1, APX95759.1, APX95760.1, APX95761.1, APX95884.1, APX95885.1, APX95886.1, APX96045.1, APX96046.1, APX96220.1, APX96255.1, APX96256.1, APX96257.1, APX96258.1, APX96259.1, APX96347.1, APX98166.1, APX96348.1, APX96349.1, APX96350.1, APX96434.1, APX96522.1, APX96523.1, APX96524.1, BB347_07800, APX96526.1, APX96650.1, APX96853.1, APX96976.1, APX96977.1, APX96979.1, APX96980.1, APX96981.1, APX97036.1, APX97391.1, APX97392.1, APX97481.1, APX97482.1, APX97507.1, ala, APX97580.1, APX97787.1, APX97788.1, APX97880.1, APX97881.1, APX98012.1
Mixed, incl. Universal stress protein A family, and Virulence factor BrkB: APX95185.1, trm1, APX98085.1, APX95332.1, APX95884.1, APX95885.1, APX95886.1, APX96045.1, APX96046.1, APX96220.1, APX96255.1, APX96256.1, APX96257.1, APX96258.1, APX96259.1, APX96347.1, APX98166.1, APX96348.1, APX96349.1, APX96350.1, APX96434.1, BB347_07800, APX96526.1, APX96650.1, APX96853.1, APX96976.1, APX96977.1, APX96979.1, APX96980.1, APX96981.1, APX97036.1, APX97391.1, APX97392.1, APX97481.1, APX97482.1, APX97507.1, ala, APX97580.1, APX97787.1, APX97788.1, APX97880.1, APX97881.1, APX98012.1
Mixed, incl. Universal stress protein A family, and Virulence factor BrkB: APX95185.1, trm1, APX98085.1, APX95332.1, APX95884.1, APX95885.1, APX95886.1, APX96045.1, APX96046.1, APX96220.1, APX96255.1, APX96256.1, APX96257.1, APX96258.1, APX96259.1, APX96434.1, BB347_07800, APX96526.1, APX96650.1, APX96853.1, APX96976.1, APX96977.1, APX96979.1, APX96980.1, APX96981.1, APX97391.1, APX97392.1, APX97481.1, APX97482.1, APX97507.1, ala, APX97580.1, APX97787.1, APX97788.1, APX97880.1, APX97881.1, APX98012.1
Mixed, incl. Universal stress protein A family, and Virulence factor BrkB: APX95185.1, trm1, APX98085.1, APX95332.1, APX95884.1, APX95885.1, APX95886.1, APX96220.1, APX96255.1, APX96256.1, APX96257.1, APX96258.1, APX96259.1, APX96434.1, BB347_07800, APX96526.1, APX96650.1, APX96853.1, APX96976.1, APX96977.1, APX96979.1, APX96980.1, APX96981.1, APX97507.1, APX97580.1, APX98012.1
Mixed, incl. Virulence factor BrkB, and Universal stress protein A family: APX95185.1, trm1, APX98085.1, APX95332.1, APX95884.1, APX95885.1, APX95886.1, APX96650.1, APX96976.1, APX96977.1, APX96979.1, APX96980.1, APX96981.1, APX97507.1
6-O-methylguanine DNA methyltransferase, DNA binding domain, and Universal stress protein A family: APX95332.1, APX96650.1, APX96976.1, APX96977.1, APX97507.1
Mixed, incl. Virulence factor BrkB, and Zinc finger, SWIM-type: APX95185.1, trm1, APX98085.1, APX95884.1, APX95885.1, APX95886.1
Mixed, incl. Universal stress protein A family, and CBS domain: APX96220.1, APX96255.1, APX96256.1, APX96257.1, APX96258.1, APX96259.1, APX96434.1, BB347_07800, APX96526.1, APX96853.1, APX97580.1, APX98012.1
CBS domain, and Universal stress protein A family: APX96259.1, APX96434.1, APX96853.1, APX97580.1, APX98012.1
Mixed, incl. Ubiquinone, and CAP domain: APX96220.1, APX96255.1, APX96256.1, APX96257.1, APX96258.1
Mixed, incl. Alanine dehydrogenase activity, and 6-O-methylguanine DNA methyltransferase, DNA binding domain: APX96045.1, APX96046.1, APX97481.1, APX97482.1, ala, APX97787.1, APX97788.1
Mixed, incl. methylated-DNA-[protein]-cysteine S-methyltransferase activity, and RNA polymerase sigma factor, region 3/4-like: APX96347.1, APX98166.1, APX96348.1, APX96349.1, APX96350.1, APX97036.1
Mixed, incl. UspA, and Nucleotidyltransferase superfamily: APX95140.1, APX95141.1, APX95753.1, APX95754.1, APX95755.1, APX95759.1, APX95760.1, APX95761.1, APX96522.1, APX96523.1, APX96524.1
Sodium/solute symporter, and UspA: APX95753.1, APX95754.1, APX95755.1, APX95759.1, APX95760.1, APX95761.1
Lipid oxidation, and NAD+ binding: APX95113.1, APX98081.1, APX95289.1, APX95361.1, APX95418.1, APX95419.1, BB347_RS02010, APX95613.1, APX95617.1, APX95897.1, APX95938.1, APX96009.1, APX96161.1, APX96372.1, APX98168.1, APX96373.1, APX96405.1, APX98172.1, APX96409.1, APX96411.1, APX96412.1, APX98174.1, APX96413.1, APX96414.1, APX96631.1, APX96764.1, APX96768.1, APX97051.1, APX98232.1, APX97163.1, APX97164.1, BB347_RS11355, BB347_RS11380, APX97172.1, APX97175.1, APX97180.1, APX97181.1, APX97184.1, APX97185.1, APX97194.1, APX97196.1, APX97200.1, APX97207.1, APX97237.1, APX97330.1, APX97514.1, APX97709.1, APX97720.1, APX97733.1, APX97741.1, APX98277.1, APX97765.1
Mixed, incl. Ubiquinone and other terpenoid-quinone biosynthesis, and Secretion: APX95976.1, APX98140.1, menC, menA, APX95979.1, APX95980.1, APX95981.1, menB, APX95983.1, menD, APX95989.1, APX98141.1, APX95990.1, APX95991.1, APX98247.1, APX98076.1
Mixed, incl. Menaquinone biosynthesis, and Secretion: APX95976.1, APX98140.1, menC, APX95979.1, APX95980.1, APX95981.1, menB
Lipid oxidation, and NAD+ binding: APX95113.1, APX98081.1, APX95289.1, APX95361.1, APX95418.1, APX95419.1, BB347_RS02010, APX95613.1, APX95617.1, APX95897.1, APX95938.1, APX96009.1, APX96161.1, APX96372.1, APX98168.1, APX96373.1, APX96405.1, APX96411.1, APX96414.1, APX96631.1, APX96764.1, APX96768.1, APX97051.1, APX98232.1, APX97163.1, APX97164.1, BB347_RS11355, BB347_RS11380, APX97172.1, APX97175.1, APX97180.1, APX97181.1, APX97184.1, APX97185.1, APX97194.1, APX97196.1, APX97200.1, APX97207.1, APX97237.1, APX97330.1, APX97514.1, APX97709.1, APX97720.1, APX97733.1, APX97741.1, APX98277.1, APX97765.1
Mixed, incl. ADC synthase, and Molybdopterin cofactor binding: menD, APX95989.1, APX98141.1, APX95990.1, APX95991.1
Lipid oxidation, and NAD+ binding: APX95113.1, APX98081.1, APX95289.1, APX95361.1, APX95418.1, APX95419.1, BB347_RS02010, APX95613.1, APX95617.1, APX95897.1, APX95938.1, APX96009.1, APX96161.1, APX96372.1, APX98168.1, APX96373.1, APX96405.1, APX96411.1, APX96631.1, APX96768.1, APX97051.1, APX98232.1, APX97163.1, APX97164.1, BB347_RS11355, BB347_RS11380, APX97172.1, APX97175.1, APX97180.1, APX97194.1, APX97196.1, APX97200.1, APX97237.1, APX97330.1, APX97514.1, APX97709.1, APX97720.1, APX97733.1, APX97741.1, APX97765.1
Mixed, incl. NADP metabolic process, and Xylonate dehydratase activity: APX98108.1, APX95574.1, APX98126.1, APX98127.1, APX96037.1, APX96038.1, APX96039.1, APX96040.1, APX96041.1, APX96042.1, APX96043.1, APX96128.1, APX96276.1, nadK, APX96400.1, APX96401.1, APX96402.1, APX98171.1, APX96521.1, APX96621.1, APX96669.1, APX96944.1, APX97154.1, APX97284.1, APX97285.1, APX97286.1, APX97287.1, APX98242.1, BB347_RS12065, APX97289.1, BB347_RS13705, APX97715.1, APX97719.1, APX97723.1, APX97771.1, APX97772.1, APX97773.1, APX98278.1, APX97775.1, APX97776.1
Mixed, incl. Gfo/Idh/MocA-like oxidoreductase, N-terminal, and Xylose isomerase-like TIM barrel: APX98126.1, APX98127.1, APX96037.1, APX96038.1, APX96039.1, APX96040.1, APX96041.1, APX96042.1, APX96043.1, APX96128.1, APX96276.1, nadK, APX96400.1, APX96401.1, APX96402.1, APX98171.1, APX96521.1, APX96621.1, APX97154.1, APX97284.1, APX97285.1, APX97286.1, APX97287.1, APX98242.1, BB347_RS12065, APX97289.1, BB347_RS13705
Mixed, incl. Gfo/Idh/MocA-like oxidoreductase, N-terminal, and Xylose isomerase-like TIM barrel: APX98126.1, APX98127.1, APX96037.1, APX96039.1, APX96040.1, APX96041.1, APX96042.1, APX96043.1, APX96276.1, APX96400.1, APX96401.1, APX96402.1, APX98171.1, APX96521.1, APX96621.1, APX97154.1, BB347_RS12065
Gfo/Idh/MocA-like oxidoreductase, N-terminal, and Xylose isomerase-like TIM barrel: APX98126.1, APX96037.1, APX96039.1, APX96276.1, APX96621.1, BB347_RS12065
Carbohydrate transport, and ABC-type maltose transporter activity: APX96040.1, APX96041.1, APX96042.1, APX96043.1, APX96400.1, APX96401.1, APX96402.1, APX98171.1
Lipid oxidation, and 3-hydroxyacyl-CoA dehydrogenase, C-terminal: APX95113.1, APX98081.1, APX95289.1, APX95361.1, APX95418.1, APX95419.1, BB347_RS02010, APX95613.1, APX95617.1, APX95938.1, APX96161.1, APX96372.1, APX98168.1, APX96373.1, APX96405.1, APX96411.1, APX96768.1, APX98232.1, APX97163.1, BB347_RS11355, BB347_RS11380, APX97172.1, APX97175.1, APX97180.1, APX97194.1, APX97196.1, APX97200.1, APX97237.1, APX97330.1, APX97514.1, APX97709.1, APX97720.1, APX97733.1, APX97741.1, APX97765.1
Lipid oxidation, and 3-hydroxyacyl-CoA dehydrogenase, C-terminal: APX95289.1, APX95361.1, APX95418.1, APX95419.1, BB347_RS02010, APX95613.1, APX95938.1, APX96768.1, APX98232.1, APX97163.1, BB347_RS11355, BB347_RS11380, APX97175.1, APX97180.1, APX97196.1, APX97200.1, APX97237.1, APX97330.1, APX97514.1, APX97709.1, APX97720.1, APX97733.1, APX97741.1, APX97765.1
Mixed, incl. Protein of unknown function UCP005295, and Geranylgeranylglycerol-phosphate geranylgeranyltransferase activity: APX97284.1, APX97286.1, APX97287.1, APX98242.1, APX97289.1
Fatty acid degradation, and enoyl-CoA hydratase activity: APX95361.1, APX95418.1, APX95419.1, BB347_RS02010, APX95938.1, APX96768.1, APX97163.1, BB347_RS11355, BB347_RS11380, APX97180.1, APX97196.1, APX97200.1, APX97330.1, APX97514.1, APX97709.1, APX97720.1, APX97733.1, APX97741.1
Mixed, incl. Xylonate dehydratase activity, and GMC oxidoreductase: APX98108.1, APX95574.1, APX96669.1, APX96944.1, APX97715.1, APX97719.1, APX97723.1, APX97771.1, APX97772.1, APX97773.1, APX98278.1, APX97775.1, APX97776.1
D-galactonate dehydratase DgoD-like, and GMC oxidoreductase: APX98108.1, APX95574.1, APX96669.1, APX96944.1, APX97715.1, APX97773.1
3-hydroxyacyl-CoA dehydrogenase, C-terminal, and Synthesis and degradation of ketone bodies: APX95361.1, APX95418.1, APX95938.1, APX96768.1, BB347_RS11380, APX97741.1
